MapMan bin: Secondary metabolism > phenolics > flavonoid biosynthesis > flavonols
Species: Lolium perenne
Database: MapMan bin assignment (PLAZA 5.0)
Identifier: 9.2.2.6
Parent bin: Secondary metabolism > phenolics > flavonoid biosynthesis
Child terms with annotated genes: Secondary metabolism > phenolics > flavonoid biosynthesis > flavonols > flavonol synthase (2)

Secondary metabolism > phenolics > flavonoid biosynthesis > flavonols > flavonol synthase (2):
V3.Lp_chr6_0G16904 V3.Lp_chr2_0G23432
